A KEGG organism pathway
Organism: Methanococcoides burtonii (Prokaryotes > Archaea > Methanobacteriota > Methanococcoides)
Projected from a reference pathway through KEGG orthologs, so not all of it need apply to this organism.

Reaction sequence 1:
(1) L-Glutamate => L-Glutamyl 5-phosphate. ATP + L-Glutamate <=> ADP + L-Glutamyl 5-phosphate (R00239, EC 2.7.2.11). Catalysed by glutamate 5-kinase: proB (Mbur_2415).
(2) L-Glutamyl 5-phosphate => L-Glutamate 5-semialdehyde. L-Glutamate 5-semialdehyde + Orthophosphate + NADP+ <=> L-Glutamyl 5-phosphate + NADPH + H+ (R03313, EC 1.2.1.41). Catalysed by glutamate-5-semialdehyde dehydrogenase: proA (Mbur_2416).
(3) L-Glutamate 5-semialdehyde <=> (S)-1-Pyrroline-5-carboxylate. L-Glutamate 5-semialdehyde <=> (S)-1-Pyrroline-5-carboxylate + H2O (R03314). Non-enzymatic.
(4) (S)-1-Pyrroline-5-carboxylate <=> L-Proline. L-Proline + NADP+ <=> (S)-1-Pyrroline-5-carboxylate + NADPH + H+ (R01251, EC 1.5.1.2). Catalysed by pyrroline-5-carboxylate reductase: proC (Mbur_2111).

Reaction sequence 2 (genes listed for only part of it):
(1) L-Arginine => Agmatine. L-Arginine <=> Agmatine + CO2 (R00566, EC 4.1.1.19). Catalysed by arginine decarboxylase: Mbur_1870.
(2) Agmatine => Putrescine. Agmatine + H2O <=> Putrescine + Urea (R01157, EC 3.5.3.11). Catalysed by agmatinase: Mbur_1896.
(3) New starting compound: S-Adenosyl-L-methionine => S-Adenosylmethioninamine. Reaction R00178. No gene is listed for this step.
(4) S-Adenosylmethioninamine + Putrescine => Spermidine. Reaction R01920. No gene is listed for this step.

Further reactions:
(S)-1-Pyrroline-5-carboxylate <=> L-Proline. L-Proline + NAD+ <=> (S)-1-Pyrroline-5-carboxylate + NADH + H+ (R01248, EC 1.5.1.2). Catalysed by pyrroline-5-carboxylate reductase: proC.
L-Ornithine => Putrescine. L-Ornithine <=> Putrescine + CO2 (R00670, EC 4.1.1.17). Catalysed by ornithine decarboxylase: Mbur_1867.
Creatinine => N-Methylhydantoin. Creatinine + H2O <=> N-Methylhydantoin + Ammonia (R02922, EC 3.5.4.21). Catalysed by cytosine/creatinine deaminase: Mbur_1204.
L-1-Pyrroline-3-hydroxy-5-carboxylate => Hydroxyproline. Hydroxyproline + NAD+ <=> L-1-Pyrroline-3-hydroxy-5-carboxylate + NADH + H+ (R03291, EC 1.5.1.2). Catalysed by pyrroline-5-carboxylate reductase: proC.
L-1-Pyrroline-3-hydroxy-5-carboxylate => Hydroxyproline. Hydroxyproline + NADP+ <=> L-1-Pyrroline-3-hydroxy-5-carboxylate + NADPH + H+ (R03293, EC 1.5.1.2). Catalysed by pyrroline-5-carboxylate reductase: proC.
L-erythro-4-Hydroxyglutamate => (4R)-4-Hydroxy-2-oxoglutarate. L-erythro-4-Hydroxyglutamate + 2-Oxoglutarate <=> (4R)-4-Hydroxy-2-oxoglutarate + L-Glutamate (R05052, EC 2.6.1.1). Catalysed by aspartate aminotransferase: Mbur_0428, Mbur_1888.

Name of this pathway: Arginine and proline metabolism - Methanococcoides burtonii
KEGG pathway mbu00330
Class: Metabolism > Amino acid metabolism

Modules complete in this genome:
Proline biosynthesis, glutamate => proline (M00015)
